One subsystem of Gut microbiome atlas model msp_0850, a genome-scale metabolic model of unclassified Clostridiales 5 (metagenomic species pangenome msp_0850): 10 reactions.
The model file names no subsystems; reactions are grouped by the subsystem or pathway that their identifiers have in BiGG, VMH, KEGG or MetaCyc, so a group may be only a fragment of its pathway.

1. L-Tyrosine:2-oxoglutarate aminotransferase, EC 2.6.1.1, 2.6.1.1, 2.6.1.9, 2.6.1.5, 2.6.1.57, 2.6.1.9
   2-Oxoglutarate + L-Tyrosine <=> L-Glutamate + p-hydroxyphenylpyruvate  (cytosol)

2. 2-octaprenyl-6-hydroxyphenol methylase, EC 2.1.1.64
   S-Adenosyl-L-methionine + 2-Octaprenyl-6-hydroxyphenol => S-Adenosyl-homocysteine + H+ + 2-Octaprenyl-6-methoxyphenol  (cytosol)

3. 3-demethylubiquinone-9 3-o-methyltransferase, EC 2.1.1.64
   S-Adenosyl-L-methionine + 2-Octaprenyl-3-methyl-5-hydroxy-6-methoxy-1,4-benzoquinone <=> S-Adenosyl-homocysteine + Ubiquinone-8  (cytosol)

4. S-adenosyl-L-methionine:3-polyprenylcatechol 1-O-methyltransferase, EC 2.1.1.-
   S-Adenosyl-L-methionine + 3-Polyprenylcatechol <=> S-Adenosyl-homocysteine + 2-Polyprenyl-6-methoxyphenol  (cytosol)

5. rxn03397, EC 2.1.1.-
   S-Adenosyl-L-methionine + 2-Octaprenyl-6-methoxy-1,4-benzoquinone => S-Adenosyl-homocysteine + H+ + 2-Octaprenyl-3-methyl-6-methoxy-1,4-benzoquinone  (cytosol)

6. rxn04674, EC 2.1.1.-
   S-Adenosyl-L-methionine + Demethylphylloquinone => S-Adenosyl-homocysteine + H+ + Vitamin K1  (cytosol)

7. S-adenosyl-L-methionine:gamma-tocopherol 5-O-methyltransferase, EC 2.1.1.95
   S-Adenosyl-L-methionine + gamma-Tocopherol => S-Adenosyl-homocysteine + H+ + Vitamin E  (cytosol)

8. s-adenosylmethione:2-demethylmenaquinol methyltransferase, EC 2.1.1.-
   S-Adenosyl-L-methionine + H+ + 2dmmq7 => S-Adenosyl-homocysteine + mql7  (cytosol)

9. rxn07332, EC 2.1.1.-, 2.1.1.295
   S-Adenosyl-L-methionine + 2-Methyl-6-phytylquinol => S-Adenosyl-homocysteine + H+ + 2,3-Dimethyl-5-phytylquinol  (cytosol)

10. rxn07335, EC 2.1.1.95
   S-Adenosyl-L-methionine + delta-Tocopherol => S-Adenosyl-homocysteine + H+ + beta-Tocopherol  (cytosol)

Subsystem: Ubiquinone and other terpenoid-quinone biosynthesis